EMBL GEMs Terrimonas ferruginea DSM 30193: Sulfur metabolism
Organism: Terrimonas ferruginea DSM 30193
4 reactions and 2 genes.
The model file names no subsystems; reactions are grouped by the subsystem or pathway that their identifiers have in BiGG, VMH, KEGG or MetaCyc, so a group may be only a fragment of its pathway.

1. Adenosine 5'-phosphosulfate reductase; (APSR), EC 1.8.4.10
   Adenosine 5'-phosphosulfate + Reduced thioredoxin => AMP + 2 H+ + Sulfite + Oxidized thioredoxin  (cytosol)
   Genes: WP_051268161.1

2. FMNH2 dependent monooxygenase (FDMOtau)
   Reduced FMN + O2 + Taurine => Aminoacetaldehyde + FMN + H+ + H2O + Sulfite  (cytosol)

3. Aminoacetaldehyde oxidation (ALDD31)
   Aminoacetaldehyde + H2O + NAD+ => Glycine + 2 H+ + NADH  (cytosol)
   Genes: WP_028788268.1

4. Sulfite reductase (menaquinol) periplasmic (SULR2pp)
   3 Menaquinol 8 [cytosol] + 2 H+ [periplasm] + Sulfite [periplasm] => 3 Menaquinone 8 [cytosol] + 3 H2O [periplasm] + Hydrogen sulfide [periplasm]

Genes: WP_028788268.1, WP_051268161.1